Organism: Eragrostis curvula
Source: MapMan bin assignment (PLAZA 5.0)

Ribonucleotide (RN) anabolism (18):
EJB05_02746, EJB05_02747, EJB05_02790, EJB05_04880, EJB05_05022, EJB05_05041, EJB05_06883, EJB05_09716, EJB05_30709, EJB05_32454, EJB05_32464, EJB05_33108, EJB05_37944, EJB05_39317, EJB05_40837, EJB05_43390, EJB05_57253, PURA

GMP biosynthesis (8):
EJB05_04196, EJB05_49856, EJB05_10388, EJB05_56929, EJB05_56737, EJB05_10717, EJB05_35052, EJB05_06036

Salvage pathway (11):
EJB05_20819, EJB05_20809, EJB05_38707, EJB05_38692, EJB05_55449, EJB05_20812, EJB05_00703, EJB05_20817, EJB05_33171, EJB05_20711, EJB05_38846

Phosphotransfers (9):
EJB05_01365, EJB05_02939, EJB05_06848, EJB05_08153, EJB05_08782, EJB05_10072, EJB05_10242, EJB05_28205, EJB05_40097

Catabolism (23):
EJB05_32063, EJB05_47659, EJB05_13280, EJB05_40197, EJB05_55361, EJB05_03739, EJB05_04250, EJB05_44103, EJB05_03303, EJB05_12474, EJB05_50102, EJB05_00610, EJB05_47647, EJB05_06333, EJB05_00595, EJB05_32059, EJB05_53661, EJB05_18338, EJB05_41867, EJB05_47662, EJB05_05956, EJB05_50099, EJB05_47644

Extracellular ATP (16):
EJB05_06397, EJB05_11808, EJB05_11812, EJB05_11817, EJB05_11818, EJB05_11819, EJB05_11820, EJB05_35478, EJB05_35479, EJB05_35483, EJB05_36654, EJB05_48925, EJB05_49800, EJB05_49801, EJB05_49835, EJB05_49836

MapMan bin: Nucleotide metabolism > purines
Identifier: 6.1
Parent bin: Nucleotide metabolism
Child terms with annotated genes: Nucleotide metabolism > purines > ribonucleotide (RN) anabolism (18); Nucleotide metabolism > purines > GMP biosynthesis (8); Nucleotide metabolism > purines > salvage pathway (11); Nucleotide metabolism > purines > phosphotransfers (9); Nucleotide metabolism > purines > catabolism (23); Nucleotide metabolism > purines > extracellular ATP (16)
